# Lipoic acid metabolism - Pseudomonas salmasensis
KEGG pathway psam00785
Organism: Pseudomonas salmasensis (Prokaryotes > Bacteria > other Gammaproteobacteria > Pseudomonas)
The steps and any description are KEGG's general ones. This genome's genes are matched to them by orthology.
Only part of this genome's gene assignments is listed here.
Class: Metabolism > Metabolism of cofactors and vitamins

## Pyruvate oxidation, pyruvate => acetyl-CoA (module M00307, complete in this genome)
1. Pyruvate + Thiamin diphosphate => 2-(alpha-Hydroxyethyl)thiamine diphosphate. Pyruvate + Thiamin diphosphate <=> 2-(alpha-Hydroxyethyl)thiamine diphosphate + CO2 (R00014, EC 1.2.4.1). Catalysed by pyruvate dehydrogenase E1 component: aceE (HU731_018350).
2. 2-(alpha-Hydroxyethyl)thiamine diphosphate + Enzyme N6-(lipoyl)lysine <=> [Dihydrolipoyllysine-residue acetyltransferase] S-acetyldihydrolipoyllysine + Thiamin diphosphate (R03270, EC 1.2.4.1). Catalysed by pyruvate dehydrogenase E1 component: aceE.
3. [Dihydrolipoyllysine-residue acetyltransferase] S-acetyldihydrolipoyllysine => Acetyl-CoA + Enzyme N6-(dihydrolipoyl)lysine. Acetyl-CoA + Enzyme N6-(dihydrolipoyl)lysine <=> CoA + [Dihydrolipoyllysine-residue acetyltransferase] S-acetyldihydrolipoyllysine (R02569, EC 2.3.1.12). Catalysed by pyruvate dehydrogenase E2 component (dihydrolipoyllysine-residue acetyltransferase): aceF (HU731_018345).
- Alternative to steps 1-3: Pyruvate => Acetyl-CoA. Pyruvate + CoA + NAD+ <=> Acetyl-CoA + CO2 + NADH + H+ (R00209, EC 1.2.1.104). Catalysed by pyruvate dehydrogenase E1 component: aceE; dihydrolipoyl dehydrogenase: lpdA (HU731_005125), lpdA (HU731_024960); pyruvate dehydrogenase E2 component (dihydrolipoyllysine-residue acetyltransferase): aceF.
4. Enzyme N6-(dihydrolipoyl)lysine <=> Enzyme N6-(lipoyl)lysine. Enzyme N6-(dihydrolipoyl)lysine + NAD+ <=> Enzyme N6-(lipoyl)lysine + NADH + H+ (R07618, EC 1.8.1.4). Catalysed by dihydrolipoyl dehydrogenase: lpdA.

## Lipoic acid biosynthesis, plants and bacteria, octanoyl-ACP => dihydrolipoyl-E2/H (module M00881, complete in this genome)
1. Octanoyl-[acp] => [Lipoyl-carrier protein E2]-N6-octanoyl-L-lysine. Octanoyl-[acp] + Lipoyl-carrier protein E2 <=> [Lipoyl-carrier protein E2]-N6-octanoyl-L-lysine + Acyl-carrier protein (R12427, EC 2.3.1.181). Catalysed by lipoyl(octanoyl) transferase: lipB (HU731_012150).
2. [Lipoyl-carrier protein E2]-N6-octanoyl-L-lysine => Enzyme N6-(dihydrolipoyl)lysine. [Lipoyl-carrier protein E2]-N6-octanoyl-L-lysine + [Fe-S] cluster scaffold protein carrying a [4Fe-4S]2+ cluster + 2 S-Adenosyl-L-methionine + 2 Reduced [2Fe-2S] ferredoxin + 8 H+ <=> Enzyme N6-(dihydrolipoyl)lysine + [Fe-S] cluster scaffold protein + 2 Hydrogen sulfide + 4 Fe2+ + 2 L-Methionine + 2 5'-Deoxyadenosine + 2 Oxidized [2Fe-2S] ferredoxin (R12423, EC 2.8.1.8). Catalysed by lipoyl synthase: lipA (HU731_012145).
3. From the substrate of step 1: Octanoyl-[acp] => [Glycine cleavage system H]-N6-octanoyl-L-lysine. Octanoyl-[acp] + Glycine cleavage system H <=> [Glycine cleavage system H]-N6-octanoyl-L-lysine + Acyl-carrier protein (R12428, EC 2.3.1.181). Catalysed by lipoyl(octanoyl) transferase: lipB.
4. [Glycine cleavage system H]-N6-octanoyl-L-lysine => Dihydrolipoylprotein. [Glycine cleavage system H]-N6-octanoyl-L-lysine + [Fe-S] cluster scaffold protein carrying a [4Fe-4S]2+ cluster + 2 S-Adenosyl-L-methionine + 2 Reduced [2Fe-2S] ferredoxin + 8 H+ <=> Dihydrolipoylprotein + [Fe-S] cluster scaffold protein + 2 Hydrogen sulfide + 4 Fe2+ + 2 L-Methionine + 2 5'-Deoxyadenosine + 2 Oxidized [2Fe-2S] ferredoxin (R12424, EC 2.8.1.8). Catalysed by lipoyl synthase: lipA.

## Glycine cleavage system (module M00621, complete in this genome)
1. Glycine + Lipoylprotein <=> [Protein]-S8-aminomethyldihydrolipoyllysine + CO2 (R03425, EC 1.4.4.2). Catalysed by glycine cleavage system P protein (glycine dehydrogenase): gcvP (HU731_009575).
2. [Protein]-S8-aminomethyldihydrolipoyllysine + Tetrahydrofolate <=> Dihydrolipoylprotein + 5,10-Methylenetetrahydrofolate + Ammonia (R04125, EC 2.1.2.10). Catalysed by glycine cleavage system T protein (aminomethyltransferase): gcvT (HU731_009585), gcvT (HU731_014720).
3. Dihydrolipoylprotein <=> Lipoylprotein. Dihydrolipoylprotein + NAD+ <=> Lipoylprotein + NADH + H+ (R03815, EC 1.8.1.4). Catalysed by dihydrolipoyl dehydrogenase: lpdA.
4. From the substrate of step 2: Glycine + Tetrahydrofolate => Ammonia + 5,10-Methylenetetrahydrofolate. Glycine + Tetrahydrofolate + NAD+ <=> 5,10-Methylenetetrahydrofolate + Ammonia + CO2 + NADH + H+ (R01221, EC 1.4.1.27). Catalysed by glycine cleavage system P protein (glycine dehydrogenase): gcvP; dihydrolipoyl dehydrogenase: lpdA; glycine cleavage system T protein (aminomethyltransferase): gcvT; glycine cleavage system H protein: gcvH (HU731_009570), gcvH (HU731_014715).

## Further reactions
- Links Enzyme N6-(dihydrolipoyl)lysine + 2-Methylpropanoyl-CoA and [Dihydrolipoyllysine-residue (2-methylpropanoyl)transferase] S-(2-methylpropanoyl)dihydrolipoyllysine. 2-Methylpropanoyl-CoA + Enzyme N6-(dihydrolipoyl)lysine <=> CoA + [Dihydrolipoyllysine-residue (2-methylpropanoyl)transferase] S-(2-methylpropanoyl)dihydrolipoyllysine (R02662, EC 2.3.1.168). Catalysed by 2-oxoisovalerate dehydrogenase E2 component (dihydrolipoyl transacylase): HU731_005120.
- Links Enzyme N6-(dihydrolipoyl)lysine + (S)-2-Methylbutanoyl-CoA and [Dihydrolipoyllysine-residue (2-methylpropanoyl)transferase] S-(2-methylbutanoyl)dihydrolipoyllysine. (S)-2-Methylbutanoyl-CoA + Enzyme N6-(dihydrolipoyl)lysine <=> CoA + [Dihydrolipoyllysine-residue (2-methylpropanoyl)transferase] S-(2-methylbutanoyl)dihydrolipoyllysine (R03174, EC 2.3.1.168). Catalysed by 2-oxoisovalerate dehydrogenase E2 component (dihydrolipoyl transacylase): HU731_005120.
- Links Enzyme N6-(dihydrolipoyl)lysine + 3-Methylbutanoyl-CoA and [Dihydrolipoyllysine-residue (2-methylpropanoyl)transferase] S-(3-methylbutanoyl)dihydrolipoyllysine. 3-Methylbutanoyl-CoA + Enzyme N6-(dihydrolipoyl)lysine <=> CoA + [Dihydrolipoyllysine-residue (2-methylpropanoyl)transferase] S-(3-methylbutanoyl)dihydrolipoyllysine (R04097, EC 2.3.1.168). Catalysed by 2-oxoisovalerate dehydrogenase E2 component (dihydrolipoyl transacylase): HU731_005120.
- 2-Oxoglutarate + Thiamin diphosphate => 3-Carboxy-1-hydroxypropyl-ThPP. 2-Oxoglutarate + Thiamin diphosphate <=> 3-Carboxy-1-hydroxypropyl-ThPP + CO2 (R00621, EC 1.2.4.2). Catalysed by 2-oxoglutarate dehydrogenase E1 component: HU731_024950.
- 3-Carboxy-1-hydroxypropyl-ThPP + Enzyme N6-(lipoyl)lysine <=> [Dihydrolipoyllysine-residue succinyltransferase] S-succinyldihydrolipoyllysine + Thiamin diphosphate (R03316, EC 1.2.4.2). Catalysed by 2-oxoglutarate dehydrogenase E1 component: HU731_024950.
- Links Thiamin diphosphate + 3-Methyl-2-oxobutanoic acid and 2-Methyl-1-hydroxypropyl-ThPP. 3-Methyl-2-oxobutanoic acid + Thiamin diphosphate <=> 2-Methyl-1-hydroxypropyl-ThPP + CO2 (R07599, EC 1.2.4.4). Catalysed by 2-oxoisovalerate dehydrogenase E1 component subunit alpha: HU731_005110; 2-oxoisovalerate dehydrogenase E1 component subunit beta: HU731_005115.
- Links 2-Methyl-1-hydroxypropyl-ThPP + Enzyme N6-(lipoyl)lysine and Thiamin diphosphate + [Dihydrolipoyllysine-residue (2-methylpropanoyl)transferase] S-(2-methylpropanoyl)dihydrolipoyllysine. 2-Methyl-1-hydroxypropyl-ThPP + Enzyme N6-(lipoyl)lysine <=> [Dihydrolipoyllysine-residue (2-methylpropanoyl)transferase] S-(2-methylpropanoyl)dihydrolipoyllysine + Thiamin diphosphate (R07600, EC 1.2.4.4). Catalysed by 2-oxoisovalerate dehydrogenase E1 component subunit alpha: HU731_005110; 2-oxoisovalerate dehydrogenase E1 component subunit beta: HU731_005115.
- Links Thiamin diphosphate + 4-Methyl-2-oxopentanoate and 3-Methyl-1-hydroxybutyl-ThPP. 4-Methyl-2-oxopentanoate + Thiamin diphosphate <=> 3-Methyl-1-hydroxybutyl-ThPP + CO2 (R07601, EC 1.2.4.4). Catalysed by 2-oxoisovalerate dehydrogenase E1 component subunit alpha: HU731_005110; 2-oxoisovalerate dehydrogenase E1 component subunit beta: HU731_005115.
- Links 3-Methyl-1-hydroxybutyl-ThPP + Enzyme N6-(lipoyl)lysine and Thiamin diphosphate + [Dihydrolipoyllysine-residue (2-methylpropanoyl)transferase] S-(3-methylbutanoyl)dihydrolipoyllysine. 3-Methyl-1-hydroxybutyl-ThPP + Enzyme N6-(lipoyl)lysine <=> [Dihydrolipoyllysine-residue (2-methylpropanoyl)transferase] S-(3-methylbutanoyl)dihydrolipoyllysine + Thiamin diphosphate (R07602, EC 1.2.4.4). Catalysed by 2-oxoisovalerate dehydrogenase E1 component subunit alpha: HU731_005110; 2-oxoisovalerate dehydrogenase E1 component subunit beta: HU731_005115.
- Links Thiamin diphosphate + (S)-3-Methyl-2-oxopentanoic acid and 2-Methyl-1-hydroxybutyl-ThPP. (S)-3-Methyl-2-oxopentanoic acid + Thiamin diphosphate <=> 2-Methyl-1-hydroxybutyl-ThPP + CO2 (R07603, EC 1.2.4.4). Catalysed by 2-oxoisovalerate dehydrogenase E1 component subunit alpha: HU731_005110; 2-oxoisovalerate dehydrogenase E1 component subunit beta: HU731_005115.
- Links 2-Methyl-1-hydroxybutyl-ThPP + Enzyme N6-(lipoyl)lysine and Thiamin diphosphate + [Dihydrolipoyllysine-residue (2-methylpropanoyl)transferase] S-(2-methylbutanoyl)dihydrolipoyllysine. 2-Methyl-1-hydroxybutyl-ThPP + Enzyme N6-(lipoyl)lysine <=> [Dihydrolipoyllysine-residue (2-methylpropanoyl)transferase] S-(2-methylbutanoyl)dihydrolipoyllysine + Thiamin diphosphate (R07604, EC 1.2.4.4). Catalysed by 2-oxoisovalerate dehydrogenase E1 component subunit alpha: HU731_005110; 2-oxoisovalerate dehydrogenase E1 component subunit beta: HU731_005115.
- [Dihydrolipoyllysine-residue succinyltransferase] S-glutaryldihydrolipoyllysine => Enzyme N6-(dihydrolipoyl)lysine + Glutaryl-CoA. Glutaryl-CoA + Enzyme N6-(dihydrolipoyl)lysine <=> CoA + [Dihydrolipoyllysine-residue succinyltransferase] S-glutaryldihydrolipoyllysine (R02571, EC 2.3.1.61). Catalysed by 2-oxoglutarate dehydrogenase E2 component (dihydrolipoamide succinyltransferase): odhB (HU731_024955).
- [Dihydrolipoyllysine-residue succinyltransferase] S-succinyldihydrolipoyllysine => Succinyl-CoA + Enzyme N6-(dihydrolipoyl)lysine. Succinyl-CoA + Enzyme N6-(dihydrolipoyl)lysine <=> CoA + [Dihydrolipoyllysine-residue succinyltransferase] S-succinyldihydrolipoyllysine (R02570, EC 2.3.1.61). Catalysed by 2-oxoglutarate dehydrogenase E2 component (dihydrolipoamide succinyltransferase): odhB.

## Modules complete in this genome
- Glycine cleavage system (M00621)
- Pyruvate oxidation, pyruvate => acetyl-CoA (M00307)
- Lipoic acid biosynthesis, plants and bacteria, octanoyl-ACP => dihydrolipoyl-E2/H (M00881)
